Pathway: Pentose and glucuronate interconversions - Sideroxydans lithotrophicus
KEGG pathway slt00040
Organism: Sideroxydans lithotrophicus (Prokaryotes > Bacteria > Betaproteobacteria > Sideroxydans)
The steps and any description are KEGG's general ones. This genome's genes are matched to them by orthology.
Class: Metabolism > Carbohydrate metabolism

Reactions
  UDP-glucose <=> UDP-glucuronate. UDP-glucose + H2O + 2 NAD+ <=> UDP-glucuronate + 2 NADH + 2 H+ (R00286, EC 1.1.1.22). Catalysed by UDPglucose 6-dehydrogenase: Slit_1377.
  D-Glucose 1-phosphate => UDP-glucose. UTP + D-Glucose 1-phosphate <=> Diphosphate + UDP-glucose (R00289, EC 2.7.7.9). Catalysed by UTP--glucose-1-phosphate uridylyltransferase: Slit_1293.
  D-Ribulose 5-phosphate <=> D-Xylulose 5-phosphate (R01529, EC 5.1.3.1). Catalysed by ribulose-phosphate 3-epimerase: Slit_0280.
  D-Ribulose 1-phosphate <=> Glycerone phosphate + Glycolaldehyde (R12696, EC 4.1.2.17). Catalysed by L-fuculose-phosphate aldolase: Slit_1476.

Compounds on the reference map, across all species
Pyruvate; 2-Oxoglutarate; UDP-glucose; D-Glucose 1-phosphate; Glycerone phosphate; Glycerol; UDP-glucuronate; D-Xylose; D-Glucuronate; D-Ribulose 5-phosphate; 2-Dehydro-3-deoxy-D-gluconate; D-Arabinose; D-Xylulose 5-phosphate; L-Arabinose; Glycolaldehyde; D-Ribulose; D-Xylulose; L-Xylulose; D-Galacturonate; Xylitol; 2,5-Dioxopentanoate; Pectate; Ribitol; D-Lyxose; D-Xylonate; L-Ribulose; D-Mannonate; L-Arabitol; D-Tagaturonate; 3-Dehydro-L-gulonate; Pectin; CDP-ribitol; L-Gulonate; D-Altronate; D-Fructuronate; D-Ribitol 5-phosphate; L-Ribulose 5-phosphate; L-Lyxose; D-Arabitol; D-Xylonolactone; Digalacturonate; L-Glyceraldehyde; D-Xylono-1,4-lactone; beta-D-Glucuronoside; L-Xylulose 5-phosphate; 2-Dehydro-3-deoxy-D-xylonate; 5-Dehydro-4-deoxy-D-glucuronate; (4S)-4,6-Dihydroxy-2,5-dioxohexanoate; (4R,5S)-4,5,6-Trihydroxy-2,3-dioxohexanoate; D-Glucuronate 1-phosphate; L-Xylonate; L-Lyxonate; 4-(4-Deoxy-alpha-D-gluc-4-enuronosyl)-D-galacturonate; L-Xylulose 1-phosphate; 3-Dehydro-L-gulonate 6-phosphate; L-Galactonate; 2-Dehydro-3-deoxy-L-galactonate; D-Ribulose 1-phosphate; 4-Deoxy-L-threo-hex-4-enopyranuronate

Related pathways
  Glycolysis / Gluconeogenesis; Citrate cycle (TCA cycle); Pentose phosphate pathway; Galactose metabolism; Amino sugar and nucleotide sugar metabolism; Glycerolipid metabolism; Inositol phosphate metabolism; Riboflavin metabolism
